maker-scaffold04101-snap-gene-0.20 targets (part 1 of 3)
Castanea mollissima, PlantRegMap

Genes with the motif in their promoter (3999):
augustus_masked-scaffold00001-abinit-gene-2.10, augustus_masked-scaffold00012-abinit-gene-0.5, augustus_masked-scaffold00024-abinit-gene-1.8, augustus_masked-scaffold00031-abinit-gene-0.5, augustus_masked-scaffold00037-abinit-gene-1.21, augustus_masked-scaffold00076-abinit-gene-0.19, augustus_masked-scaffold00111-abinit-gene-1.9, augustus_masked-scaffold00114-abinit-gene-0.13, augustus_masked-scaffold00150-abinit-gene-1.7, augustus_masked-scaffold00165-abinit-gene-1.1, augustus_masked-scaffold00191-abinit-gene-1.0, augustus_masked-scaffold00191-abinit-gene-1.5, augustus_masked-scaffold00263-abinit-gene-0.3, augustus_masked-scaffold00272-abinit-gene-0.0, augustus_masked-scaffold00327-abinit-gene-0.11, augustus_masked-scaffold00332-abinit-gene-0.15, augustus_masked-scaffold00332-abinit-gene-0.9, augustus_masked-scaffold00364-abinit-gene-1.2, augustus_masked-scaffold00390-abinit-gene-0.0, augustus_masked-scaffold00411-abinit-gene-0.5, augustus_masked-scaffold00416-abinit-gene-1.9, augustus_masked-scaffold00431-abinit-gene-0.11, augustus_masked-scaffold00481-abinit-gene-0.0, augustus_masked-scaffold00486-abinit-gene-0.11, augustus_masked-scaffold00535-abinit-gene-0.4,
augustus_masked-scaffold00538-abinit-gene-1.2, augustus_masked-scaffold00552-abinit-gene-0.0, augustus_masked-scaffold00558-abinit-gene-1.0, augustus_masked-scaffold00570-abinit-gene-0.0, augustus_masked-scaffold00590-abinit-gene-0.5, augustus_masked-scaffold00596-abinit-gene-0.16, augustus_masked-scaffold00619-abinit-gene-0.4, augustus_masked-scaffold00619-abinit-gene-0.6, augustus_masked-scaffold00623-abinit-gene-0.0, augustus_masked-scaffold00651-abinit-gene-0.11, augustus_masked-scaffold00661-abinit-gene-0.9, augustus_masked-scaffold00664-abinit-gene-0.9, augustus_masked-scaffold00674-abinit-gene-0.3, augustus_masked-scaffold00678-abinit-gene-0.6, augustus_masked-scaffold00711-abinit-gene-0.5, augustus_masked-scaffold00732-abinit-gene-0.2, augustus_masked-scaffold00739-abinit-gene-0.17, augustus_masked-scaffold00739-abinit-gene-0.20, augustus_masked-scaffold00812-abinit-gene-0.1, augustus_masked-scaffold00834-abinit-gene-0.1, augustus_masked-scaffold00939-abinit-gene-0.7, augustus_masked-scaffold00956-abinit-gene-0.9, augustus_masked-scaffold00985-abinit-gene-0.9, augustus_masked-scaffold01038-abinit-gene-0.4, augustus_masked-scaffold01070-abinit-gene-0.2,
augustus_masked-scaffold01258-abinit-gene-0.6, augustus_masked-scaffold01322-abinit-gene-0.7, augustus_masked-scaffold01337-abinit-gene-0.8, augustus_masked-scaffold01387-abinit-gene-0.2, augustus_masked-scaffold01573-abinit-gene-0.13, augustus_masked-scaffold01582-abinit-gene-0.13, augustus_masked-scaffold01594-abinit-gene-0.6, augustus_masked-scaffold01629-abinit-gene-0.6, augustus_masked-scaffold01654-abinit-gene-0.3, augustus_masked-scaffold01674-abinit-gene-0.0, augustus_masked-scaffold01703-abinit-gene-0.7, augustus_masked-scaffold01733-abinit-gene-0.0, augustus_masked-scaffold01770-abinit-gene-0.6, augustus_masked-scaffold01782-abinit-gene-0.4, augustus_masked-scaffold01879-abinit-gene-0.1, augustus_masked-scaffold01894-abinit-gene-0.2, augustus_masked-scaffold01901-abinit-gene-0.4, augustus_masked-scaffold01908-abinit-gene-0.5, augustus_masked-scaffold01936-abinit-gene-0.2, augustus_masked-scaffold01939-abinit-gene-0.7, augustus_masked-scaffold01953-abinit-gene-0.8, augustus_masked-scaffold01970-abinit-gene-0.11, augustus_masked-scaffold01991-abinit-gene-0.2, augustus_masked-scaffold02045-abinit-gene-0.7, augustus_masked-scaffold02054-abinit-gene-0.10,
augustus_masked-scaffold02068-abinit-gene-0.2, augustus_masked-scaffold02193-abinit-gene-0.3, augustus_masked-scaffold02317-abinit-gene-0.5, augustus_masked-scaffold02350-abinit-gene-0.2, augustus_masked-scaffold02379-abinit-gene-0.7, augustus_masked-scaffold02385-abinit-gene-0.6, augustus_masked-scaffold02416-abinit-gene-0.1, augustus_masked-scaffold02485-abinit-gene-0.7, augustus_masked-scaffold02499-abinit-gene-0.0, augustus_masked-scaffold02508-abinit-gene-0.8, augustus_masked-scaffold02529-abinit-gene-0.2, augustus_masked-scaffold02552-abinit-gene-0.0, augustus_masked-scaffold02682-abinit-gene-0.7, augustus_masked-scaffold02734-abinit-gene-0.2, augustus_masked-scaffold02821-abinit-gene-0.11, augustus_masked-scaffold02957-abinit-gene-0.7, augustus_masked-scaffold02965-abinit-gene-0.4, augustus_masked-scaffold03034-abinit-gene-0.1, augustus_masked-scaffold03093-abinit-gene-0.2, augustus_masked-scaffold03127-abinit-gene-0.5, augustus_masked-scaffold03190-abinit-gene-0.1, augustus_masked-scaffold03202-abinit-gene-0.1, augustus_masked-scaffold03278-abinit-gene-0.4, augustus_masked-scaffold03328-abinit-gene-0.6, augustus_masked-scaffold03334-abinit-gene-0.8,
augustus_masked-scaffold03608-abinit-gene-0.5, augustus_masked-scaffold03645-abinit-gene-0.1, augustus_masked-scaffold03775-abinit-gene-0.2, augustus_masked-scaffold03811-abinit-gene-0.7, augustus_masked-scaffold03994-abinit-gene-0.6, augustus_masked-scaffold04207-abinit-gene-0.6, augustus_masked-scaffold04327-abinit-gene-0.3, augustus_masked-scaffold04347-abinit-gene-0.4, augustus_masked-scaffold04543-abinit-gene-0.5, augustus_masked-scaffold04573-abinit-gene-0.7, augustus_masked-scaffold04611-abinit-gene-0.3, augustus_masked-scaffold04617-abinit-gene-0.1, augustus_masked-scaffold04687-abinit-gene-0.1, augustus_masked-scaffold04728-abinit-gene-0.7, augustus_masked-scaffold04905-abinit-gene-0.3, augustus_masked-scaffold04938-abinit-gene-0.1, augustus_masked-scaffold04989-abinit-gene-0.11, augustus_masked-scaffold04997-abinit-gene-0.10, augustus_masked-scaffold05012-abinit-gene-0.0, augustus_masked-scaffold05120-abinit-gene-0.6, augustus_masked-scaffold05151-abinit-gene-0.5, augustus_masked-scaffold05176-abinit-gene-0.1, augustus_masked-scaffold05232-abinit-gene-0.3, augustus_masked-scaffold05298-abinit-gene-0.4, augustus_masked-scaffold05351-abinit-gene-0.4,
augustus_masked-scaffold05358-abinit-gene-0.1, augustus_masked-scaffold05360-abinit-gene-0.3, augustus_masked-scaffold05394-abinit-gene-0.0, augustus_masked-scaffold05456-abinit-gene-0.0, augustus_masked-scaffold05497-abinit-gene-0.0, augustus_masked-scaffold05605-abinit-gene-0.2, augustus_masked-scaffold05933-abinit-gene-0.1, augustus_masked-scaffold05976-abinit-gene-0.6, augustus_masked-scaffold05990-abinit-gene-0.2, augustus_masked-scaffold06101-abinit-gene-0.1, augustus_masked-scaffold06152-abinit-gene-0.6, augustus_masked-scaffold06226-abinit-gene-0.3, augustus_masked-scaffold06231-abinit-gene-0.2, augustus_masked-scaffold06344-abinit-gene-0.1, augustus_masked-scaffold06421-abinit-gene-0.2, augustus_masked-scaffold06442-abinit-gene-0.1, augustus_masked-scaffold06478-abinit-gene-0.0, augustus_masked-scaffold06488-abinit-gene-0.1, augustus_masked-scaffold06558-abinit-gene-0.1, augustus_masked-scaffold06899-abinit-gene-0.4, augustus_masked-scaffold06989-abinit-gene-0.0, augustus_masked-scaffold06995-abinit-gene-0.5, augustus_masked-scaffold07076-abinit-gene-0.2, augustus_masked-scaffold07082-abinit-gene-0.0, augustus_masked-scaffold07162-abinit-gene-0.5,
augustus_masked-scaffold07337-abinit-gene-0.0, augustus_masked-scaffold07411-abinit-gene-0.1, augustus_masked-scaffold07438-abinit-gene-0.2, augustus_masked-scaffold07720-abinit-gene-0.0, augustus_masked-scaffold07760-abinit-gene-0.2, augustus_masked-scaffold07786-abinit-gene-0.3, augustus_masked-scaffold07842-abinit-gene-0.0, augustus_masked-scaffold07987-abinit-gene-0.0, augustus_masked-scaffold08032-abinit-gene-0.0, augustus_masked-scaffold08341-abinit-gene-0.1, augustus_masked-scaffold08384-abinit-gene-0.1, augustus_masked-scaffold08436-abinit-gene-0.0, augustus_masked-scaffold08779-abinit-gene-0.2, augustus_masked-scaffold08911-abinit-gene-0.0, augustus_masked-scaffold09283-abinit-gene-0.2, augustus_masked-scaffold09474-abinit-gene-0.0, augustus_masked-scaffold09573-abinit-gene-0.1, augustus_masked-scaffold09596-abinit-gene-0.3, augustus_masked-scaffold09838-abinit-gene-0.1, augustus_masked-scaffold09851-abinit-gene-0.4, augustus_masked-scaffold09971-abinit-gene-0.2, augustus_masked-scaffold10282-abinit-gene-0.0, augustus_masked-scaffold10650-abinit-gene-0.3, augustus_masked-scaffold10753-abinit-gene-0.2, augustus_masked-scaffold11138-abinit-gene-0.4,
augustus_masked-scaffold11251-abinit-gene-0.1, augustus_masked-scaffold11573-abinit-gene-0.1, augustus_masked-scaffold11639-abinit-gene-0.0, augustus_masked-scaffold11702-abinit-gene-0.2, augustus_masked-scaffold11849-abinit-gene-0.0, augustus_masked-scaffold11993-abinit-gene-0.0, augustus_masked-scaffold12058-abinit-gene-0.3, augustus_masked-scaffold12148-abinit-gene-0.2, augustus_masked-scaffold12868-abinit-gene-0.1, augustus_masked-scaffold12874-abinit-gene-0.1, augustus_masked-scaffold12955-abinit-gene-0.1, augustus_masked-scaffold14222-abinit-gene-0.0, augustus_masked-scaffold14564-abinit-gene-0.0, augustus_masked-scaffold14844-abinit-gene-0.0, augustus_masked-scaffold14983-abinit-gene-0.1, augustus_masked-scaffold16070-abinit-gene-0.0, augustus_masked-scaffold16163-abinit-gene-0.0, augustus_masked-scaffold16595-abinit-gene-0.0, augustus_masked-scaffold16633-abinit-gene-0.3, augustus_masked-scaffold16768-abinit-gene-0.1, augustus_masked-scaffold16814-abinit-gene-0.0, augustus_masked-scaffold17248-abinit-gene-0.2, augustus_masked-scaffold17754-abinit-gene-0.0, augustus_masked-scaffold17878-abinit-gene-0.0, augustus_masked-scaffold18433-abinit-gene-0.0,
augustus_masked-scaffold18651-abinit-gene-0.0, augustus_masked-scaffold18740-abinit-gene-0.1, augustus_masked-scaffold20043-abinit-gene-0.1, augustus_masked-scaffold20563-abinit-gene-0.0, augustus_masked-scaffold20934-abinit-gene-0.1, augustus_masked-scaffold22926-abinit-gene-0.1, augustus_masked-scaffold23821-abinit-gene-0.1, augustus_masked-scaffold24684-abinit-gene-0.0, augustus_masked-scaffold25246-abinit-gene-0.0, augustus_masked-scaffold27132-abinit-gene-0.0, augustus_masked-scaffold27540-abinit-gene-0.0, augustus_masked-scaffold27886-abinit-gene-0.0, augustus_masked-scaffold27886-abinit-gene-0.1, augustus_masked-scaffold29287-abinit-gene-0.0, augustus_masked-scaffold32124-abinit-gene-0.0, augustus_masked-scaffold32745-abinit-gene-0.0, augustus_masked-scaffold34117-abinit-gene-0.0, augustus_masked-scaffold35238-abinit-gene-0.0, augustus_masked-scaffold39258-abinit-gene-0.0, g10003, g10030, g10042, g10043, g1008, g10114,
g10116, g10147, g10163, g10183, g10237, g10239, g1025, g10256, g10264, g10270, g10274, g10281, g10284, g10336, g10339, g10346, g1038, g10396, g10397, g10480, g10502, g10599, g106, g10611, g1062,
g10655, g10658, g1068, g1069, g10740, g10761, g10762, g10775, g10776, g10777, g1083, g10841, g10869, g10881, g10901, g10915, g10916, g10923, g10969, g1098, g10990, g11003, g11029, g11045, g1107,
g11078, g11094, g11102, g11133, g11136, g1114, g11171, g11173, g11191, g11254, g11279, g11307, g11308, g1131, g1133, g11339, g11345, g11351, g11356, g11357, g1140, g11404, g11436, g11444, g11482,
g1161, g11611, g11617, g11618, g11652, g11655, g11683, g11693, g11725, g11739, g11768, g11779, g11819, g11832, g11835, g11840, g11860, g11884, g11895, g11909, g11951, g12049, g12055, g12088, g12090,
g12112, g12113, g12170, g12219, g12334, g1235, g12354, g12435, g12441, g1245, g12453, g12461, g12466, g12467, g12473, g1252, g1256, g12583, g12604, g12607, g12667, g12673, g12678, g12686, g12688,
g12735, g12851, g12878, g12885, g12906, g1293, g1294, g12961, g13013, g13017, g1304, g13045, g13060, g13076, g13115, g13147, g13263, g13280, g13288, g13300, g13321, g1335, g13362, g13368, g13380,
g13430, g13450, g13458, g13463, g13465, g13470, g1350, g13501, g13502, g13515, g13555, g13595, g13606, g13630, g13650, g13669, g13671, g13680, g13689, g13716, g13722, g13744, g13748, g13811, g13853,
g13858, g13866, g13883, g13885, g1390, g13913, g13981, g14070, g14118, g14215, g14217, g14260, g14271, g14281, g1430, g14334, g14335, g14358, g1436, g14402, g14488, g14518, g14521, g14561, g14578,
g14582, g14610, g14617, g14622, g1465, g14675, g14681, g14706, g14712, g14715, g14728, g14765, g14792, g14800, g14806, g14816, g14825, g14833, g14883, g14885, g14900, g14905, g14907, g14908, g14951,
g14953, g14976, g14977, g14987, g15054, g15064, g15078, g15085, g15087, g15088, g1509, g15090, g15150, g15263, g15268, g15296, g1538, g15389, g15390, g15399, g15487, g15515, g15556, g15610, g15612,
g15628, g15660, g15679, g15680, g1572, g15744, g1575, g15760, g15763, g15770, g15823, g15829, g15859, g15877, g15898, g1590, g15932, g15955, g1596, g15963, g15974, g16021, g16025, g16050, g16097,
g16139, g16149, g16159, g16160, g16176, g1618, g16181, g16203, g16206, g1622, g16303, g16319, g16320, g16340, g16349, g16362, g1644, g16443, g16470, g1649, g165, g16593, g166, g16604, g16656,
g16667, g16668, g16690, g16693, g16702, g16713, g16728, g16751, g16759, g16794, g16798, g16806, g16811, g16813, g16856, g16857, g16863, g16883, g16898, g16903, g16913, g16922, g16929, g1697, g16999,
g17040, g1708, g17094, g17103, g17124, g17130, g172, g17260, g17282, g17341, g17386, g17388, g17461, g17501, g17559, g17567, g17587, g17612, g17613, g17627, g17648, g1765, g17683, g17700, g17758,
g17764, g17777, g17781, g17803, g17878, g17883, g17914, g17915, g17919, g17928, g17963, g17981, g17985, g1799, g17994, g18041, g18060, g18069, g18071, g18089, g18199, g18206, g18208, g18214, g18245,
g18252, g18299, g183, g18324, g18329, g18341, g1838, g18397, g184, g18409, g18435, g18437, g1844, g18457, g18459, g18484, g18538, g18563, g18625, g18685, g18741, g18747, g18779, g18785, g18806,
g18895, g18900, g18910, g1892, g18944, g18956, g1896, g18962, g18992, g19017, g19018, g19026, g19067, g19084, g19095, g1912, g19134, g19172, g19216, g19217, g19223, g19224, g19232, g19275, g1929,
g19321, g19333, g19342, g19367, g19377, g19401, g19422, g19444, g19451, g1951, g19557, g19608, g19611, g19616, g19636, g19644, g19655, g19690, g19691, g19693, g19718, g19752, g19787, g19791, g19802,
g19818, g19859, g19867, g19872, g19878, g19881, g19906, g19922, g19926, g20009, g20026, g20079, g20094, g20145, g20172, g20173, g20197, g2021, g20295, g20301, g20341, g20367, g2037, g20380, g20429,
g20434, g20471, g20472, g20476, g20491, g2050, g2051, g20517, g20586, g2066, g20671, g20675, g20676, g20680, g20684, g20690, g20707, g20745, g20754, g20760, g20762, g20771, g20805, g20808, g20812,
g20870, g20872, g20882, g20909, g20913, g2093, g20993, g21053, g21054, g2108, g2109, g21134, g2116, g21162, g21173, g21193, g21281, g21309, g21311, g21327, g21328, g21341, g21421, g21424, g21466,
g21479, g21503, g21520, g21589, g21612, g21619, g2162, g21640, g21646, g21675, g21716, g21739, g21741, g21753, g21762, g21779, g2180, g21831, g21832, g2184, g21892, g21893, g21897, g21937, g21944,
g2198, g22024, g2203, g22059, g22073, g2209, g22094, g22105, g22117, g22158, g22198, g22217, g22220, g2225, g22257, g22258, g22272, g22278, g22316, g22382, g2241, g22416, g22430, g22432, g22435,
g22436, g22443, g2245, g22470, g22478, g22490, g22506, g22524, g22540, g22551, g22564, g22581, g22594, g22610, g22651, g22672, g22676, g22677, g22720, g22737, g22747, g22758, g22765, g22780, g2282,
g22853, g2287, g22890, g22898, g22916, g22954, g22961, g22965, g22966, g22996, g2301, g2302, g2303, g23035, g23068, g23073, g23125, g23133, g23163, g2317, g23171, g23209, g23250, g23252, g23300,
g23342, g23400, g23415, g23437, g23443, g23495, g23512, g23513, g23534, g2355, g23566, g2357, g23777, g23801, g23804, g23805, g23820, g23879, g23880, g23892, g23913, g23935, g24006, g2402, g24030,
g24068, g24084, g2410, g24126, g24141, g24151, g24164, g24166, g24170, g24188, g24202, g24203, g2422, g24239, g2424, g24269, g24276, g24314, g2434, g24341, g24357, g24372, g2439, g24398, g24431,
g24437, g24438, g24458, g24504, g24532, g24535, g24542, g24549, g24606, g24626, g24628, g24653, g24660, g24668, g24685, g24693, g24725, g2485, g24870, g24911, g24930, g24932, g24937, g24983, g25011,
g25051, g25057, g25070, g25086, g25103, g25106, g25227, g25230, g25238, g25313, g25320, g25326, g25361, g25384, g25401, g25415, g25424, g25434, g25471, g25493, g25499, g25534, g25547, g25548, g25578,
g25591, g25593, g25623, g25630, g25640, g25645, g25683, g25684, g25689, g25705, g2572, g25730, g2574, g25744, g2587, g25925, g2593, g2597, g26002, g26006, g26008, g26048, g26060, g26085, g26108,
g26117, g26152, g26155, g26156, g2616, g26230, g26251, g263, g26323, g26338, g26348, g26353, g26367, g26408, g26410, g26411, g26413, g26428, g26434, g26447, g26498, g26523, g26531, g26547, g26575,
g26601, g26612, g26690, g26695, g26701, g26726, g26743, g26821, g2685, g2686, g26914, g26953, g27, g27004, g27055, g27100, g27101, g27108, g27153, g27174, g27220, g2723, g27236, g27238, g27255,
g273, g27319, g27350, g27459, g27473, g27489, g27491, g27557, g27594, g27613, g27683, g27710, g27716, g27737, g27763, g27771, g27815, g27822, g27830, g27852, g27855, g27857, g27900, g27938, g27949,
g27996, g28026, g28057, g28068, g28074, g2809, g28099, g28112, g28166, g28185, g28215, g28240, g28297, g28309, g28321, g28330, g28374, g28378, g28415, g28417, g28422, g28427, g28460, g28527, g28532,
g28539, g2854, g28569, g28573, g28604, g28612, g28620, g28627, g2870, g28702, g28750, g28759, g28792, g28794, g28844, g28845, g28878, g2889, g28946, g28950, g28976, g29004, g29025, g29037, g29041,
g29045, g29078, g29094, g29116, g29138, g29142, g292, g29200, g2922, g29223, g29249, g29283, g29304, g29332, g29333, g29372, g29376, g29386, g2945, g29458, g295, g29502, g29510, g29522, g29542,
g29543, g29547, g29548, g29549, g29582, g29589, g29619, g29620, g29643, g29674, g29680, g2971, g29712, g29759, g29769, g2978, g29782, g29788, g29789, g2981, g29823, g29825, g29834, g29843, g29861,
g29866, g29884, g29897, g2990, g29901, g29910, g29914, g29961, g30049, g30060, g30064, g3007, g30070, g30190, g3022, g30236, g30252, g30260, g30261, g30272, g30319, g30349, g30372, g3038, g30395,
g30481, g30482, g30511, g3053, g30578, g30580, g30591, g30614, g30616, g30623, g30667, g30670, g30675, g30691, g30739, g30745, g30796, g30808, g30845, g30852, g30853, g309, g30954, g3100, g31120,
g31136, g31184, g31190, g31198, g31228, g31247, g31250, g31256, g31271, g31274, g31275, g31278, g31300, g31403, g31421, g31424, g31435, g31448, g3146, g31483, g315, g31532, g31552, g31555, g31568,
g3159, g31601, g31611, g3162, g31643, g3166, g31750, g31788, g31799, g31829, g31860, g3188, g31882, g31883, g31884, g31902, g31964, g320, g32000, g32054, g32062, g3208, g32082, g32087, g3209,
g32109, g32112, g32115, g32120, g32130, g3216, g32162, g32177, g32180, g32181, g32183, g32199, g32207, g32225, g3224, g32311, g32354, g32361, g32375, g32405, g32426, g32463, g32464, g32483, g32499,
g325, g32517, g32529, g32558, g32569, g32585, g32592, g32598, g32604, g32611, g32643, g32646, g32707, g32728, g32734, g32775, g32776, g32805, g32808, g32828, g32854, g3289, g3290, g32911, g32912,
g3295, g32950, g32983, g3301, g33047, g3314, g33145, g33158, g33169, g33177, g33178, g33181, g33188, g33192, g33215, g33262, g33315, g33317, g33323, g33412, g33413, g33424, g33443, g33490, g33503,
g33518, g33574, g33575, g33643, g3366, g3368, g33761, g33762, g33772, g33778, g33879, g33917, g3393, g3395, g33955, g33971, g33994, g33997, g33999, g34066, g34098, g34111, g3413, g34168, g34192,
g34194, g34195, g34232, g34312, g34319, g34327, g34343, g34394, g34403, g34431, g34441, g3448, g34485, g34486, g34499, g34504, g34518, g34538, g34565, g34568, g34631, g34650, g34654, g3466, g34668,
g347, g34716, g34741, g34758, g34778, g34790, g34811, g34817, g34824, g34828, g34832, g34836, g34859, g34878, g34938, g34944, g34977, g34997, g35007, g35036, g35043, g35044, g35046, g35055, g35056,
g35057, g3506, g35073, g35074, g35093, g35097, g351, g35123, g35176, g35177, g35207, g35213, g35227, g3524, g35271, g35277, g35282, g35291, g35299, g35307, g35325, g35329, g35339, g35357, g35366,
g35398, g35427, g3543, g35434, g35458, g35494, g3551, g35516, g35522, g35537, g35569, g35577, g35583, g35588, g35597, g35601, g35605, g35625, g35627, g3568, g35774, g35789, g35820, g35825, g35834
